One subsystem of EMBL GEMs Clostridium cavendishii DSM 21758, a genome-scale metabolic model of Clostridium cavendishii DSM 21758: 5 reactions and 2 genes.
The model file names no subsystems; reactions are grouped by the subsystem or pathway that their identifiers have in BiGG, VMH, KEGG or MetaCyc, so a group may be only a fragment of its pathway.

reaction | equation | compartment | EC | gene rule | PMID
Acetyl CoA C acyltransferase  decanoyl CoA | Acetyl-CoA + Decanoyl CoA <=> 3-Oxododecanoyl-CoA + CoA | cytosol | 2.3.1.16 | - | -
Acetyl CoA C acyltransferase  dodecanoyl CoA | Acetyl-CoA + Dodecanoyl CoA n C120CoA <=> 3-Oxotetradecanoyl-CoA + CoA | cytosol | - | - | -
Acyl CoA dehydrogenase  2 methylbutnoyl CoA | O2 + 2 2-Methylbutanoyl-CoA => 2 H2O + 2 Trans-2-Methylbut-2-enoyl-CoA | cytosol | 1.3.99.2 | WP_072987466.1 | -
Acyl CoA dehydrogenase  decanoyl CoA | NAD+ + Decanoyl CoA <=> Trans-Dec-2-enoyl-CoA + H+ + NADH | cytosol | 1.1.1, 1.3.99.3 | WP_072987782.1 | -
Acyl CoA dehydrogenase  dodecanoyl CoA | NAD+ + Dodecanoyl CoA n C120CoA <=> H+ + NADH + Trans Dodec 2 enoyl CoA | cytosol | - | WP_072987782.1 | -

Genes: WP_072987466.1, WP_072987782.1

Subsystem: Lipids